A KEGG organism pathway
Organism: Sphingomonas hengshuiensis (Prokaryotes > Bacteria > Alphaproteobacteria > Sphingomonas)
Projected from a reference pathway through KEGG orthologs, so not all of it need apply to this organism.

[Reaction sequence 1 (genes listed for only part of it)]
Step 1: Sulfur-carrier protein => Adenylyl-[sulfur-carrier protein]. Reaction R07459. No gene is listed for this step.
Step 2: Adenylyl-[sulfur-carrier protein] => Thiocarboxy-[sulfur-carrier protein]. Reaction R07461. No gene is listed for this step.
Step 3: New starting compound: L-Tyrosine => Iminoglycine. Reaction R10246. No gene is listed for this step.
Step 4: 1-Deoxy-D-xylulose 5-phosphate + Iminoglycine + Thiocarboxy-[sulfur-carrier protein] => 2-[(2R,5Z)-2-Carboxy-4-methylthiazol-5(2H)-ylidene]ethyl phosphate. 1-Deoxy-D-xylulose 5-phosphate + Iminoglycine + Thiocarboxy-[sulfur-carrier protein] <=> 2-[(2R,5Z)-2-Carboxy-4-methylthiazol-5(2H)-ylidene]ethyl phosphate + Sulfur-carrier protein + 2 H2O (R10247, EC 2.8.1.10). Catalysed by thiazole synthase: TS85_14620.
Step 5: 2-[(2R,5Z)-2-Carboxy-4-methylthiazol-5(2H)-ylidene]ethyl phosphate => 2-(2-Carboxy-4-methylthiazol-5-yl)ethyl phosphate. Reaction R09977. No gene is listed for this step.
Step 6: New starting compound: Aminoimidazole ribotide => 4-Amino-2-methyl-5-(phosphooxymethyl)pyrimidine. Aminoimidazole ribotide + S-Adenosyl-L-methionine <=> 4-Amino-2-methyl-5-(phosphooxymethyl)pyrimidine + 5'-Deoxyadenosine + L-Methionine + Formate + CO (R03472, EC 4.1.99.17). Catalysed by phosphomethylpyrimidine synthase: TS85_20480.
Step 7: 4-Amino-2-methyl-5-(phosphooxymethyl)pyrimidine => 4-Amino-5-hydroxymethyl-2-methylpyrimidine diphosphate. ATP + 4-Amino-2-methyl-5-(phosphooxymethyl)pyrimidine <=> ADP + 4-Amino-5-hydroxymethyl-2-methylpyrimidine diphosphate (R04509, EC 2.7.4.7). Catalysed by hydroxymethylpyrimidine/phosphomethylpyrimidine kinase: TS85_02025.
Step 8: 4-Amino-5-hydroxymethyl-2-methylpyrimidine diphosphate + 2-(2-Carboxy-4-methylthiazol-5-yl)ethyl phosphate => Thiamin monophosphate. 4-Amino-5-hydroxymethyl-2-methylpyrimidine diphosphate + 2-(2-Carboxy-4-methylthiazol-5-yl)ethyl phosphate <=> Thiamin monophosphate + Diphosphate + CO2 (R10712, EC 2.5.1.3). Catalysed by thiamine-phosphate pyrophosphorylase: TS85_08920, TS85_20140.
Step 9: Thiamin monophosphate => Thiamin diphosphate. ATP + Thiamin monophosphate <=> ADP + Thiamin diphosphate (R00617, EC 2.7.4.16). Catalysed by thiamine-monophosphate kinase: TS85_23555.

[Reaction sequence 2 (genes listed for only part of it)]
Step 1: 5-(2-Hydroxyethyl)-4-methylthiazole => 4-Methyl-5-(2-phosphooxyethyl)thiazole. Reaction R04448. No gene is listed for this step.
Step 2: New starting compound: 4-Amino-5-hydroxymethyl-2-methylpyrimidine => 4-Amino-2-methyl-5-(phosphooxymethyl)pyrimidine. ATP + 4-Amino-5-hydroxymethyl-2-methylpyrimidine <=> ADP + 4-Amino-2-methyl-5-(phosphooxymethyl)pyrimidine (R03471, EC 2.7.1.49). Catalysed by hydroxymethylpyrimidine/phosphomethylpyrimidine kinase: TS85_02025.
Step 3: 4-Amino-2-methyl-5-(phosphooxymethyl)pyrimidine => 4-Amino-5-hydroxymethyl-2-methylpyrimidine diphosphate. Reaction R04509 (TS85_02025), as in step 7 of reaction sequence 1.
Step 4: 4-Amino-5-hydroxymethyl-2-methylpyrimidine diphosphate + 4-Methyl-5-(2-phosphooxyethyl)thiazole => Thiamin monophosphate. 4-Amino-5-hydroxymethyl-2-methylpyrimidine diphosphate + 4-Methyl-5-(2-phosphooxyethyl)thiazole <=> Diphosphate + Thiamin monophosphate (R03223, EC 2.5.1.3). Catalysed by thiamine-phosphate pyrophosphorylase: TS85_08920, TS85_20140.

[Further reactions]
* Thiamin monophosphate => Thiamine. Thiamin monophosphate + H2O <=> Thiamine + Orthophosphate (R02135, EC 3.1.3.1). Catalysed by alkaline phosphatase: TS85_01335.
* Thiamin diphosphate => Thiamin triphosphate. Thiamin diphosphate + ADP <=> Thiamin triphosphate + AMP (R11319, EC 2.7.4.3). Catalysed by adenylate kinase: TS85_15280.
* N-Formyl-4-amino-5-aminomethyl-2-methylpyrimidine => 4-Amino-5-aminomethyl-2-methylpyrimidine. N-Formyl-4-amino-5-aminomethyl-2-methylpyrimidine + H2O <=> 4-Amino-5-aminomethyl-2-methylpyrimidine + Formate (R11313, EC 3.5.1.-). Catalysed by formylaminopyrimidine deformylase: TS85_05065.
* D-Glyceraldehyde 3-phosphate + Pyruvate => 1-Deoxy-D-xylulose 5-phosphate. Pyruvate + D-Glyceraldehyde 3-phosphate <=> 1-Deoxy-D-xylulose 5-phosphate + CO2 (R05636, EC 2.2.1.7). Catalysed by 1-deoxy-D-xylulose-5-phosphate synthase: TS85_12485.
* [Enzyme]-cysteine + L-Cysteine => [Enzyme]-S-sulfanylcysteine. [Enzyme]-cysteine + L-Cysteine <=> [Enzyme]-S-sulfanylcysteine + L-Alanine (R07460, EC 2.8.1.7). Catalysed by cysteine desulfurase: TS85_09605, TS85_14280.

This pathway is Thiamine metabolism - Sphingomonas hengshuiensis.
KEGG pathway sphi00730
Class: Metabolism > Metabolism of cofactors and vitamins
